Organism: Fragaria vesca
Source: MapMan bin assignment (PLAZA 5.0)

Genes assigned to this bin (1):
- FvH4_5g02120

MapMan bin: Cell wall organisation > hemicellulose > xyloglucan > biosynthesis > galacturonosyltransferase (XUT1)
Identifier: 21.2.1.1.5
Parent bin: Cell wall organisation > hemicellulose > xyloglucan > biosynthesis
